S-adenosyl-L-methionine biosynthesis in Pseudomonas thivervalensis

Class: Amino-acid biosynthesis. Proteins placed by automatic annotation (unreviewed entries).

Sub-pathway: S-adenosyl-L-methionine from L-methionine
Step 1 of 1: methionine adenosyltransferase (EC 2.5.1.6). Genes: metK (CEQ51_26370, A0A2Z4ZHX1)
  L-methionine + ATP + H2O = S-adenosyl-L-methionine + phosphate + diphosphate [RHEA:21080]
